Prodigiosin biosynthesis - Streptomyces roseicoloratus
KEGG pathway sroc00333
Organism: Streptomyces roseicoloratus (Prokaryotes > Bacteria > Actinomycetota > Streptomyces)
The steps and any description are KEGG's general ones. This genome's genes are matched to them by orthology.
Class: Metabolism > Biosynthesis of other secondary metabolites

Reactions
L-Prolyl-[pcp] => Pyrrole-2-carbonyl-[pcp]. L-Prolyl-[pcp] + 2 Electron-transferring flavoprotein <=> Pyrrole-2-carbonyl-[pcp] + 2 Reduced electron-transferring flavoprotein (R06747, EC 1.3.8.14). Catalysed by L-prolyl-PCP dehydrogenase: RGF97_13740.
Malonyl-CoA => Dodecanoyl-[acyl-carrier protein]. Malonyl-CoA + Acetyl-CoA <=> Dodecanoyl-[acyl-carrier protein] (R11671). Catalysed by 3-oxoacyl-[acyl-carrier protein] reductase: RGF97_03355, RGF97_04700, RGF97_06475, RGF97_07515, RGF97_19485, fabG (RGF97_26945), fabG (RGF97_29410); [acyl-carrier-protein] S-malonyltransferase: RGF97_23815.

Other genes on the map
RGF97_25950: SDR family oxidoreductase [K28220; EC 1.1.-.-]
